Ribosome - Megasphaera massiliensis
KEGG pathway mmax03010
Organism: Megasphaera massiliensis (Prokaryotes > Bacteria > other Bacillota > Megasphaera)
Genes are placed on KEGG's reference pathway by orthology. The organism may not use every step.
Class: Genetic Information Processing > Translation

[Genes]
LCQ47_05545: 16S ribosomal RNA [K01977]
LCQ47_07210: 16S ribosomal RNA [K01977]
LCQ47_07595: 16S ribosomal RNA [K01977]
LCQ47_08390: 16S ribosomal RNA [K01977]
LCQ47_09790: 16S ribosomal RNA [K01977]
LCQ47_10470: 16S ribosomal RNA [K01977]
LCQ47_10880: 16S ribosomal RNA [K01977]
LCQ47_05535: 23S ribosomal RNA [K01980]
LCQ47_07205: 23S ribosomal RNA [K01980]
LCQ47_07590: 23S ribosomal RNA [K01980]
LCQ47_08400: 23S ribosomal RNA [K01980]
LCQ47_09795: 23S ribosomal RNA [K01980]
LCQ47_10475: 23S ribosomal RNA [K01980]
LCQ47_10895: 23S ribosomal RNA [K01980]
rrf (LCQ47_05530): 5S ribosomal RNA [K01985]
rrf (LCQ47_07200): 5S ribosomal RNA [K01985]
rrf (LCQ47_07585): 5S ribosomal RNA [K01985]
rrf (LCQ47_08405): 5S ribosomal RNA [K01985]
rrf (LCQ47_09800): 5S ribosomal RNA [K01985]
rrf (LCQ47_10480): 5S ribosomal RNA [K01985]
rrf (LCQ47_10900): 5S ribosomal RNA [K01985]
LCQ47_10105: bifunctional 4-hydroxy-3-methylbut-2-enyl diphosphate reductase/30S ribosomal protein S1 [K02945]
rpsB (LCQ47_02785): 30S ribosomal protein S2 [K02967]
rpsC (LCQ47_05980): 30S ribosomal protein S3 [K02982]
rpsD (LCQ47_04730): 30S ribosomal protein S4 [K02986]
rpsE (LCQ47_05925): 30S ribosomal protein S5 [K02988]
rpsF (LCQ47_08230): 30S ribosomal protein S6 [K02990]
rpsG (LCQ47_06030): 30S ribosomal protein S7 [K02992]
rpsH (LCQ47_05940): 30S ribosomal protein S8 [K02994]
rpsI (LCQ47_10580): 30S ribosomal protein S9 [K02996]
rpsJ (LCQ47_06015): 30S ribosomal protein S10 [K02946]
rpsK (LCQ47_05875): 30S ribosomal protein S11 [K02948]
rpsL (LCQ47_06035): 30S ribosomal protein S12 [K02950]
rpsM (LCQ47_05880): 30S ribosomal protein S13 [K02952]
rpsN (LCQ47_05945): 30S ribosomal protein S14 [K02954]
rpsO (LCQ47_00545): 30S ribosomal protein S15 [K02956]
rpsP (LCQ47_03950): 30S ribosomal protein S16 [K02959]
rpsQ (LCQ47_05965): 30S ribosomal protein S17 [K02961]
rpsR (LCQ47_08240): 30S ribosomal protein S18 [K02963]
rpsS (LCQ47_05990): 30S ribosomal protein S19 [K02965]
rpsT (LCQ47_01900): 30S ribosomal protein S20 [K02968]
rpsU (LCQ47_02135): 30S ribosomal protein S21 [K02970]
rplA (LCQ47_08465): 50S ribosomal protein L1 [K02863]
rplB (LCQ47_05995): 50S ribosomal protein L2 [K02886]
rplC (LCQ47_06010): 50S ribosomal protein L3 [K02906]
rplD (LCQ47_06005): 50S ribosomal protein L4 [K02926]
rplE (LCQ47_05950): 50S ribosomal protein L5 [K02931]
rplF (LCQ47_05935): 50S ribosomal protein L6 [K02933]
LCQ47_06040: ribosomal L7Ae/L30e/S12e/Gadd45 family protein [K07590]
rplI (LCQ47_06215): 50S ribosomal protein L9 [K02939]
rplJ (LCQ47_08470): 50S ribosomal protein L10 [K02864]
rplK (LCQ47_08460): 50S ribosomal protein L11 [K02867]
rplL (LCQ47_08475): 50S ribosomal protein L7/L12 [K02935]
rplM (LCQ47_10575): 50S ribosomal protein L13 [K02871]
rplN (LCQ47_05960): 50S ribosomal protein L14 [K02874]
rplO (LCQ47_05915): 50S ribosomal protein L15 [K02876]
rplP (LCQ47_05975): 50S ribosomal protein L16 [K02878]
rplQ (LCQ47_05865): 50S ribosomal protein L17 [K02879]
rplR (LCQ47_05930): 50S ribosomal protein L18 [K02881]
rplS (LCQ47_02025): 50S ribosomal protein L19 [K02884]
rplT (LCQ47_04505): 50S ribosomal protein L20 [K02887]
rplU (LCQ47_03020): 50S ribosomal protein L21 [K02888]
rplV (LCQ47_05985): 50S ribosomal protein L22 [K02890]
rplW (LCQ47_06000): 50S ribosomal protein L23 [K02892]
rplX (LCQ47_05955): 50S ribosomal protein L24 [K02895]
rpmA (LCQ47_03010): 50S ribosomal protein L27 [K02899]
rpmB (LCQ47_10335): 50S ribosomal protein L28 [K02902]
rpmC (LCQ47_05970): 50S ribosomal protein L29 [K02904]
rpmD (LCQ47_05920): 50S ribosomal protein L30 [K02907]
rpmE (LCQ47_10530): 50S ribosomal protein L31 [K02909]
rpmF (LCQ47_10735): 50S ribosomal protein L32 [K02911]
rpmG (LCQ47_08445): 50S ribosomal protein L33 [K02913]
rpmH (LCQ47_07815): 50S ribosomal protein L34 [K02914]
rpmI (LCQ47_04510): 50S ribosomal protein L35 [K02916]
rpmJ (LCQ47_05885): 50S ribosomal protein L36 [K02919]
